Cytoskeleton organisation > microtubular network > microtubule Tubulin heterodimer formation > gamma-Tubulin Ring Complex (gamma-TuRC) > gamma tubulin component TUG1
Solanum tuberosum, MapMan bin assignment (PLAZA 5.0)

Identifier: 20.1.2.1.1
Parent bin: Cytoskeleton organisation > microtubular network > microtubule Tubulin heterodimer formation > gamma-Tubulin Ring Complex (gamma-TuRC)

Genes assigned to this bin (1):
- LOC102582533 (tubulin gamma-1 chain)
